MapMan bin: RNA biosynthesis > transcriptional regulation > NF-Y transcription factor complex
Species: Ceratophyllum demersum
Database: MapMan bin assignment (PLAZA 5.0)
Identifier: 15.5.49
Parent bin: RNA biosynthesis > transcriptional regulation
Child terms with annotated genes: RNA biosynthesis > transcriptional regulation > NF-Y transcription factor complex > component NF-YA (9); RNA biosynthesis > transcriptional regulation > NF-Y transcription factor complex > component NF-YB (7); RNA biosynthesis > transcriptional regulation > NF-Y transcription factor complex > component NF-YC (7)

RNA biosynthesis > transcriptional regulation > NF-Y transcription factor complex > component NF-YA (9):
CDE01G0408, CDE05G0398, CDE05G0836, CDE05G3107, CDE06G0388, CDE06G1898, CDE07G1446, CDE11G0745, CDE12G0500

RNA biosynthesis > transcriptional regulation > NF-Y transcription factor complex > component NF-YB (7):
- CDE10G0596
- CDE07G0957
- CDE10G0306
- CDE04G0775
- CDE07G0385
- CDE06G0905
- CDE10G0743

RNA biosynthesis > transcriptional regulation > NF-Y transcription factor complex > component NF-YC (7):
CDE02G4518, CDE03G0117, CDE05G1695, CDE06G0302, CDE06G2397, CDE08G1605, CDE11G0283
